DTTP biosynthesis in Sporolactobacillus inulinus CASD

Class: Pyrimidine metabolism. Proteins placed by automatic annotation (unreviewed entries).

Member: thymidylate synthase (EC 2.1.1.45). Genes: thyA (SINU_06575, A0A0U1QPE8)
  dUMP + (6R)-5,10-methylene-5,6,7,8-tetrahydrofolate = 7,8-dihydrofolate + dTMP [RHEA:12104]
